A KEGG organism pathway
Organism: Pediococcus damnosus (Prokaryotes > Bacteria > Bacilli > Pediococcus)
The steps and any description are KEGG's general ones. This genome's genes are matched to them by orthology.
Only part of this genome's gene assignments is listed here.

Reactions:
* Acetoacetyl-CoA + Acetyl-CoA => (S)-3-Hydroxy-3-methylglutaryl-CoA. (S)-3-Hydroxy-3-methylglutaryl-CoA + CoA <=> Acetyl-CoA + H2O + Acetoacetyl-CoA (R01978, EC 2.3.3.10). Catalysed by hydroxymethylglutaryl-CoA synthase: ADU72_2232.

Name of this pathway: Butanoate metabolism - Pediococcus damnosus
KEGG pathway pdm00650
Class: Metabolism > Carbohydrate metabolism
